Organism: Staphylococcus massiliensis S46. Proteins placed by automatic annotation (unreviewed entries).

Member: N-acetylmuramic acid 6-phosphate etherase (EC 4.2.1.126). Genes: murQ (C273_04275, K9B5F7)
  N-acetyl-D-muramate 6-phosphate + H2O = N-acetyl-D-glucosamine 6-phosphate + (R)-lactate [RHEA:26410]

Pathway: N-acetylmuramate degradation (amino-sugar metabolism) in Staphylococcus massiliensis S46.
